Organism: Shinella kummerowiae. Proteins placed by automatic annotation (unreviewed entries).

Member: carnitine 3-dehydrogenase (EC 1.1.1.108). Genes: GR138_02260 (A0A6N8S5E6)
  carnitine + NAD(+) = 3-dehydrocarnitine + NADH + H(+) [RHEA:19265]

Pathway: carnitine metabolism (amine and polyamine metabolism) in Shinella kummerowiae.
